Fatty acid biosynthesis - Actinosynnema pretiosum
KEGG pathway apre00061
Organism: Actinosynnema pretiosum (Prokaryotes > Bacteria > Actinomycetota > Actinosynnema)
Derived from the reference map by orthology, which does not show that the pathway is active here.
Class: Metabolism > Lipid metabolism

[Fatty acid biosynthesis, initiation (module M00082, partly present)]
1. Acetyl-CoA <=> Malonyl-CoA. ATP + Acetyl-CoA + HCO3- <=> ADP + Orthophosphate + Malonyl-CoA (R00742, EC 6.4.1.2). Catalysed by acetyl-CoA/propionyl-CoA/long-chain acyl-CoA carboxylase, biotin carboxylase, biotin carboxyl carrier protein: CNX65_31415.
2. Malonyl-CoA => Malonyl-[acyl-carrier protein]. Malonyl-CoA + Acyl-carrier protein <=> CoA + Malonyl-[acyl-carrier protein] (R01626, EC 2.3.1.39). Catalysed by [acyl-carrier-protein] S-malonyltransferase: CNX65_06565, CNX65_20580, CNX65_13625.
3. From the substrate of step 1: Acetyl-CoA => Acetyl-[acyl-carrier protein]. Reaction R01624. No gene is listed for this step.
4. Acetyl-[acyl-carrier protein] + Malonyl-[acyl-carrier protein] => Acetoacetyl-[acp]. Acetyl-[acyl-carrier protein] + Malonyl-[acyl-carrier protein] <=> Acetoacetyl-[acp] + CO2 + Acyl-carrier protein (R04355, EC 2.3.1.179). Catalysed by 3-oxoacyl-[acyl-carrier-protein] synthase II: CNX65_06550.
* Alternative to steps 3-4: Acetyl-CoA + Malonyl-[acyl-carrier protein] => Acetoacetyl-[acp]. Acetyl-CoA + Malonyl-[acyl-carrier protein] <=> Acetoacetyl-[acp] + CoA + CO2 (R10707, EC 2.3.1.180). Catalysed by 3-oxoacyl-[acyl-carrier-protein] synthase III: CNX65_15840, CNX65_18370, CNX65_15875, CNX65_06560.

[Further reactions]
* Acetoacetyl-[acp] <=> (3R)-3-Hydroxybutanoyl-[acyl-carrier protein]. (3R)-3-Hydroxybutanoyl-[acyl-carrier protein] + NADP+ <=> Acetoacetyl-[acp] + NADPH + H+ (R04533, EC 1.1.1.100). Catalysed by 3-oxoacyl-[acyl-carrier protein] reductase: CNX65_15985, CNX65_14705, CNX65_07980, CNX65_28660, CNX65_34470, CNX65_20595, CNX65_12195, CNX65_23245.
* Butyryl-[acp] + Malonyl-[acyl-carrier protein] => 3-Oxohexanoyl-[acp]. Butyryl-[acp] + Malonyl-[acyl-carrier protein] <=> 3-Oxohexanoyl-[acp] + CO2 + Acyl-carrier protein (R04952, EC 2.3.1.179). Catalysed by 3-oxoacyl-[acyl-carrier-protein] synthase II: CNX65_06550.
* 3-Oxohexanoyl-[acp] <=> (3R)-3-Hydroxyhexanoyl-[acyl-carrier protein]. (3R)-3-Hydroxyhexanoyl-[acyl-carrier protein] + NADP+ <=> 3-Oxohexanoyl-[acp] + NADPH + H+ (R04953, EC 1.1.1.100). Catalysed by 3-oxoacyl-[acyl-carrier protein] reductase: CNX65_15985, CNX65_14705, CNX65_07980, CNX65_28660, CNX65_34470, CNX65_20595, CNX65_12195, CNX65_23245.
* Hexanoyl-[acp] + Malonyl-[acyl-carrier protein] => 3-Oxooctanoyl-[acp]. Hexanoyl-[acp] + Malonyl-[acyl-carrier protein] <=> 3-Oxooctanoyl-[acp] + CO2 + Acyl-carrier protein (R04957, EC 2.3.1.179). Catalysed by 3-oxoacyl-[acyl-carrier-protein] synthase II: CNX65_06550.
* 3-Oxooctanoyl-[acp] <=> (3R)-3-Hydroxyoctanoyl-[acyl-carrier protein]. (3R)-3-Hydroxyoctanoyl-[acyl-carrier protein] + NADP+ <=> 3-Oxooctanoyl-[acp] + NADPH + H+ (R04536, EC 1.1.1.100). Catalysed by 3-oxoacyl-[acyl-carrier protein] reductase: CNX65_15985, CNX65_14705, CNX65_07980, CNX65_28660, CNX65_34470, CNX65_20595, CNX65_12195, CNX65_23245.
* Octanoyl-[acp] + Malonyl-[acyl-carrier protein] => 3-Oxodecanoyl-[acp]. Octanoyl-[acp] + Malonyl-[acyl-carrier protein] <=> 3-Oxodecanoyl-[acp] + CO2 + Acyl-carrier protein (R04960, EC 2.3.1.179). Catalysed by 3-oxoacyl-[acyl-carrier-protein] synthase II: CNX65_06550.
* 3-Oxodecanoyl-[acp] <=> (3R)-3-Hydroxydecanoyl-[acyl-carrier protein]. (3R)-3-Hydroxydecanoyl-[acyl-carrier protein] + NADP+ <=> 3-Oxodecanoyl-[acp] + NADPH (R04534, EC 1.1.1.100). Catalysed by 3-oxoacyl-[acyl-carrier protein] reductase: CNX65_15985, CNX65_14705, CNX65_07980, CNX65_28660, CNX65_34470, CNX65_20595, CNX65_12195, CNX65_23245.
* Decanoyl-[acp] + Malonyl-[acyl-carrier protein] => 3-Oxododecanoyl-[acp]. Decanoyl-[acp] + Malonyl-[acyl-carrier protein] <=> 3-Oxododecanoyl-[acp] + CO2 + Acyl-carrier protein (R04963, EC 2.3.1.179). Catalysed by 3-oxoacyl-[acyl-carrier-protein] synthase II: CNX65_06550.
* 3-Oxododecanoyl-[acp] <=> (3R)-3-Hydroxydodecanoyl-[acyl-carrier protein]. (3R)-3-Hydroxydodecanoyl-[acyl-carrier protein] + NADP+ <=> 3-Oxododecanoyl-[acp] + NADPH + H+ (R04964, EC 1.1.1.100). Catalysed by 3-oxoacyl-[acyl-carrier protein] reductase: CNX65_15985, CNX65_14705, CNX65_07980, CNX65_28660, CNX65_34470, CNX65_20595, CNX65_12195, CNX65_23245.
* Dodecanoyl-[acyl-carrier protein] + Malonyl-[acyl-carrier protein] => 3-Oxotetradecanoyl-[acp]. Dodecanoyl-[acyl-carrier protein] + Malonyl-[acyl-carrier protein] <=> 3-Oxotetradecanoyl-[acp] + CO2 + Acyl-carrier protein (R04726, EC 2.3.1.179). Catalysed by 3-oxoacyl-[acyl-carrier-protein] synthase II: CNX65_06550.
* 3-Oxotetradecanoyl-[acp] <=> (3R)-3-Hydroxytetradecanoyl-[acyl-carrier protein]. (3R)-3-Hydroxytetradecanoyl-[acyl-carrier protein] + NADP+ <=> 3-Oxotetradecanoyl-[acp] + NADPH + H+ (R04566, EC 1.1.1.100). Catalysed by 3-oxoacyl-[acyl-carrier protein] reductase: CNX65_15985, CNX65_14705, CNX65_07980, CNX65_28660, CNX65_34470, CNX65_20595, CNX65_12195, CNX65_23245.
* Tetradecanoyl-[acp] + Malonyl-[acyl-carrier protein] => 3-Oxohexadecanoyl-[acp]. Tetradecanoyl-[acp] + Malonyl-[acyl-carrier protein] <=> 3-Oxohexadecanoyl-[acp] + CO2 + Acyl-carrier protein (R04968, EC 2.3.1.179). Catalysed by 3-oxoacyl-[acyl-carrier-protein] synthase II: CNX65_06550.
* 3-Oxohexadecanoyl-[acp] <=> (3R)-3-Hydroxypalmitoyl-[acyl-carrier protein]. (3R)-3-Hydroxypalmitoyl-[acyl-carrier protein] + NADP+ <=> 3-Oxohexadecanoyl-[acp] + NADPH + H+ (R04543, EC 1.1.1.100). Catalysed by 3-oxoacyl-[acyl-carrier protein] reductase: CNX65_15985, CNX65_14705, CNX65_07980, CNX65_28660, CNX65_34470, CNX65_20595, CNX65_12195, CNX65_23245.
* Hexadecanoic acid => Palmitoyl-CoA. ATP + Hexadecanoic acid + CoA <=> AMP + Palmitoyl-CoA + Diphosphate (R01280, EC 6.2.1.3). Catalysed by long-chain-fatty-acid---CoA ligase: CNX65_06855, CNX65_33195, CNX65_22255, CNX65_23205.
* Acyl-[acyl-carrier protein] + Malonyl-[acyl-carrier protein] => 3-Oxoacyl-[acyl-carrier protein]. Acyl-[acyl-carrier protein] + Malonyl-[acyl-carrier protein] <=> 3-Oxoacyl-[acyl-carrier protein] + CO2 + Acyl-carrier protein (R02768, EC 2.3.1.179). Catalysed by 3-oxoacyl-[acyl-carrier-protein] synthase II: CNX65_06550.
* 3-Oxoacyl-[acyl-carrier protein] <=> (3R)-3-Hydroxyacyl-[acyl-carrier protein]. (3R)-3-Hydroxyacyl-[acyl-carrier protein] + NADP+ <=> 3-Oxoacyl-[acyl-carrier protein] + NADPH + H+ (R02767, EC 1.1.1.100). Catalysed by 3-oxoacyl-[acyl-carrier protein] reductase: CNX65_15985, CNX65_14705, CNX65_07980, CNX65_28660, CNX65_34470, CNX65_20595, CNX65_12195, CNX65_23245.
* Hexadecanoyl-[acp] + Malonyl-[acyl-carrier protein] => 3-Oxostearoyl-[acp]. Hexadecanoyl-[acp] + Malonyl-[acyl-carrier protein] <=> 3-Oxostearoyl-[acp] + Acyl-carrier protein + CO2 (R07762, EC 2.3.1.179). Catalysed by 3-oxoacyl-[acyl-carrier-protein] synthase II: CNX65_06550.
* 3-Oxostearoyl-[acp] <=> (3R)-3-Hydroxyoctadecanoyl-[acyl-carrier protein]. 3-Oxostearoyl-[acp] + NADPH + H+ <=> (3R)-3-Hydroxyoctadecanoyl-[acyl-carrier protein] + NADP+ (R07763, EC 1.1.1.100). Catalysed by 3-oxoacyl-[acyl-carrier protein] reductase: CNX65_15985, CNX65_14705, CNX65_07980, CNX65_28660, CNX65_34470, CNX65_20595, CNX65_12195, CNX65_23245.
* Long-chain fatty acid => Long-chain acyl-CoA. ATP + Long-chain fatty acid + CoA <=> AMP + Diphosphate + Long-chain acyl-CoA (R00390, EC 6.2.1.3). Catalysed by long-chain-fatty-acid---CoA ligase: CNX65_06855, CNX65_33195, CNX65_22255, CNX65_23205.

[Other genes on the map]
* CNX65_14265: hypothetical protein [K02078]
* CNX65_12650: acyl carrier protein [K02078]
* CNX65_06555: acyl carrier protein [K02078]
* CNX65_23210: hypothetical protein [K02078]

[Modules complete in this genome]
* beta-Oxidation, acyl-CoA synthesis (M00086)
